Methionine Metabolism in Micromonospora auratinigra DSM 44815
Subsystem of EMBL GEMs Micromonospora auratinigra DSM 44815, a genome-scale metabolic model of Micromonospora auratinigra DSM 44815. It holds 20 reactions and 16 genes.
The model file names no subsystems; reactions are grouped by the subsystem or pathway that their identifiers have in BiGG, VMH, KEGG or MetaCyc, so a group may be only a fragment of its pathway.

1. Homoserine O trans acetylase (HSERTA), EC 2.3.1.31
   Acetyl-CoA + L-Homoserine <=> Coenzyme A + O Acetyl L homoserine  (cytosol)

2. O acetylhomoserine  thiol  lyase (AHSERL2), EC 2.5.1.49
   Hydrogen sulfide + O Acetyl L homoserine => Acetate + H+ + L-Homocysteine  (cytosol)
   Genes: WP_091662116.1

3. Adenosylhomocysteinase (AHCi), EC 3.3.1.1
   S-Adenosyl-L-homocysteine + H2O <=> Adenosine + L-Homocysteine  (cytosol)
   Genes: WP_091670701.1

4. Cystathionine beta synthase (CYSTS), EC 4.2.1.22
   L-Homocysteine + L-Serine => L-Cystathionine + H2O  (cytosol)
   Genes: WP_091670424.1

5. Cystathionine g lyase (CYSTGL), EC 4.4.1.1
   L-Cystathionine + H2O => 2-Oxobutanoate + L-Cysteine + Ammonium  (cytosol)
   Genes: WP_091662116.1 or WP_091663535.1

6. Metb1 (METB1), EC 2.5.1.48
   L-Cysteine + O Acetyl L homoserine => Acetate + L-Cystathionine + H+  (cytosol)
   Genes: WP_091662116.1

7. Cystathionine b-lyase (CYSTL), EC 4.4.1.8
   L-Cystathionine + H2O => L-Homocysteine + Ammonium + Pyruvate  (cytosol)
   Genes: WP_091672276.1 or WP_091672759.1

8. Homocysteine S-methyltransferase (HCYSMT), EC 2.1.1.10
   S-Adenosyl-L-methionine + L-Homocysteine => S-Adenosyl-L-homocysteine + H+ + L-Methionine  (cytosol)
   Genes: WP_091661798.1 or WP_091666472.1

9. Methionine adenosyltransferase (METAT), EC 2.5.1.6
   ATP + H2O + L-Methionine => S-Adenosyl-L-methionine + Phosphate + Diphosphate  (cytosol)
   Genes: WP_091656758.1

10. Methionine g lyase (METGL), EC 4.4.1.11
   H2O + L-Methionine => 2-Oxobutanoate + Ammonium + Methanethiol  (cytosol)
   Genes: WP_091662116.1

11. Methionine oxidation (spontaneous) (METOX1s)
   Hydrogen peroxide + L-Methionine => H2O + L-Methionine Sulfoxide  (cytosol)
   Genes: none (spontaneous)

12. L-methionine-S-oxide reductase (METSOXR1), EC 1.8.4.14
   L-Methionine Sulfoxide + Reduced thioredoxin => H2O + L-Methionine + Oxidized thioredoxin  (cytosol)
   Genes: (WP_091667521.1 and WP_091670449.1) or (WP_091669692.1 and WP_091670449.1)

13. Methionine oxidation 2 (spontaneous) (METOX2s)
   Hydrogen peroxide + L-Methionine => H2O + L-methionine-R-sulfoxide  (cytosol)
   Genes: none (spontaneous)

14. L-methionine-R-sulfoxide reductase (METSOXR2), EC 1.8.4.14
   L-methionine-R-sulfoxide + Reduced thioredoxin => H2O + L-Methionine + Oxidized thioredoxin  (cytosol)
   Genes: WP_091655718.1

15. Methionine synthase (METS), EC 2.1.1.13
   5-Methyltetrahydrofolate + L-Homocysteine => H+ + L-Methionine + 5,6,7,8-Tetrahydrofolate  (cytosol)
   Genes: WP_091657944.1 or WP_091665296.1 or WP_091672698.1

16. METS (METS_1), EC 2.1.1.13
   5-Methyltetrahydrofolate + L-Homocysteine => L-Methionine + 5,6,7,8-Tetrahydrofolate  (cytosol)
   Genes: WP_091657944.1

17. O-succinylhomoserine lyase (L-cysteine) (SHSL1), EC 2.5.1.48
   L-Cysteine + O-Succinyl-L-homoserine => L-Cystathionine + H+ + Succinate  (cytosol)
   Genes: WP_091662116.1

18. Homoserine O-succinyltransferase (HSST), EC 2.3.1.46
   L-Homoserine + Succinyl-CoA => Coenzyme A + O-Succinyl-L-homoserine  (cytosol)

19. O-succinylhomoserine lyase (H2S) (SHSL2r), EC 2.5.1.48
   Hydrogen sulfide + O-Succinyl-L-homoserine => H+ + L-Homocysteine + Succinate  (cytosol)
   Genes: WP_091662116.1

20. O succinylhomoserine lyase  elimination   reversible (SHSL4r), EC 4.2.99.9
   H2O + O-Succinyl-L-homoserine => 2-Oxobutanoate + H+ + Ammonium + Succinate  (cytosol)
   Genes: WP_091662116.1